Organism: Taylorella asinigenitalis MCE3, genome GCF_000226625.1 (Betaproteobacteria); 2 of 3 orthologous groups of one pathway present.

- LipA, Lipoate synthase (COG0320; EC 2.8.1.8): TASI_RS00315 (WP_014110753.1, 328 aa)
  [[Fe-S] cluster scaffold protein carrying a second [4Fe-4S](2+) cluster] + N(6)-octanoyl-L-lysyl-[protein] + 2 oxidized [2Fe-2S]-[ferredoxin] + 2 S-adenosyl-L-methionine + 4 H(+) = [[Fe-S] cluster scaffold protein] + N(6)-[(R)-dihydrolipoyl]-L-lysyl-[protein] + 4 Fe(3+) + 2 hydrogen sulfide + 2 5'-deoxyadenosine + 2 L-methionine + 2 reduced [2Fe-2S]-[ferredoxin]
- LipB, Lipoate-protein ligase B (COG0321; EC 2.3.1.181): TASI_RS00300 (WP_014110750.1, 217 aa)
  octanoyl-[ACP] + L-lysyl-[protein] = N(6)-octanoyl-L-lysyl-[protein] + holo-[ACP] + H(+)
Not found in this genome: LplA (COG0095)

Pathway or system: Lipoate biosynthesis.
